Organism: Mus musculus (translated from human by orthology)

Regulation collected from pathway and interaction resources:
- Signalling regulators without a cited paper, each activates [this gene product]: A0A0G2JGW6, Gm42878, Mapkapk5, Prkaca [Wang]
- Wt1 represses transcription of [this gene product] [RegNetwork, TRED, TRRUST, DoRothEA confidence A; PMID 9556563]
- Binding partners, no direction known: Ccdc7a [HPRD, SPIKE; PMID 16189514]; Ciao2a [HINT, HPRD, HuRI, IntAct, SPIKE; PMID 32222833, 33961781, 16189514, 25416956, 32296183, 17145710]; Ciao2b [HINT, HPRD, HuRI, IntAct, SPIKE; PMID 23585563, 28178521, 16189514, 21516116, 25416956, 32296183, 17145710]; Golm1 [HPRD, SPIKE; PMID 16169070]; Mms19 [HINT, IntAct, SPIKE; PMID 17353931, 23585563, 28178521, 33961781, 21516116, 17145710]; Top3b [HINT, HuRI, IntAct; PMID 33961781, 32296183]; Wt1 [HPRD, Lit-BM-17; PMID 9556563]

Target: Ciao1
Identifier: Q99KN2
Protein name: Probable cytosolic iron-sulfur protein assembly protein CIAO1